Pyridoxine 5'-phosphate biosynthesis in Flammeovirga agarivorans

Class: Cofactor biosynthesis. Proteins placed by automatic annotation (unreviewed entries).

Sub-pathway: pyridoxine 5'-phosphate from D-erythrose 4-phosphate
Step 5 of 5: pyridoxine 5'-phosphate synthase (EC 2.6.99.2). Genes: pdxJ (HGP29_06975, A0A7X8SIU7)
  3-amino-2-oxopropyl phosphate + 1-deoxy-D-xylulose 5-phosphate = pyridoxine 5'-phosphate + phosphate + 2 H2O + H(+) [RHEA:15265]
